Organism: Petunia axillaris
Source: MapMan bin assignment (PLAZA 5.0)

Genes assigned to this bin (7):
Peaxi162Scf00002g01616, Peaxi162Scf00102g01135, Peaxi162Scf00189g01210, Peaxi162Scf00235g00323, Peaxi162Scf00306g00059, Peaxi162Scf00919g00044, Peaxi162Scf01204g00119

MapMan bin: Protein homeostasis > autophagy > phagophore expansion > ATG8-phosphatidylethanolamine conjugation system > ubiquitin-fold protein (ATG8)
Identifier: 19.3.3.4.1
Parent bin: Protein homeostasis > autophagy > phagophore expansion > ATG8-phosphatidylethanolamine conjugation system
